A KEGG organism pathway
Organism: Pedobacter roseus (Prokaryotes > Bacteria > Bacteroidota > Pedobacter)
The steps and any description are KEGG's general ones. This genome's genes are matched to them by orthology.

[Reaction sequence 1]
Step 1: Chorismate => 3-[(1-Carboxyvinyl)oxy]benzoate. Chorismate <=> 3-[(1-Carboxyvinyl)oxy]benzoate + H2O (R10666, EC 4.2.1.151). Catalysed by chorismate dehydratase: H9L23_09195.
Step 2: 3-[(1-Carboxyvinyl)oxy]benzoate => 6-Amino-6-deoxyfutalosine. S-Adenosyl-L-methionine + 3-[(1-Carboxyvinyl)oxy]benzoate + H2O <=> 6-Amino-6-deoxyfutalosine + L-Methionine + HCO3- (R10667, EC 2.5.1.120). Catalysed by aminodeoxyfutalosine synthase: mqnE (H9L23_09185).
Step 3: 6-Amino-6-deoxyfutalosine => Futalosine. 6-Amino-6-deoxyfutalosine + H2O <=> Futalosine + Ammonia (R10695, EC 3.5.4.40). Catalysed by aminodeoxyfutalosine deaminase: H9L23_20285.
Step 4: Futalosine => Dehypoxanthine futalosine. Futalosine + H2O <=> Dehypoxanthine futalosine + Hypoxanthine (R08587, EC 3.2.2.26). Catalysed by futalosine hydrolase: mqnB (H9L23_22875).
Step 5: Dehypoxanthine futalosine => Cyclic dehypoxanthine futalosine. Dehypoxanthine futalosine + S-Adenosyl-L-methionine <=> Cyclic dehypoxanthine futalosine + 5'-Deoxyadenosine + L-Methionine (R08588, EC 1.21.98.1). Catalysed by cyclic dehypoxanthinyl futalosine synthase: H9L23_12940.
Step 6: Cyclic dehypoxanthine futalosine => 1,4-Dihydroxy-6-naphthoate. Cyclic dehypoxanthine futalosine <=> 1,4-Dihydroxy-6-naphthoate + Glycerone (R08589, EC 4.1.99.29). Catalysed by 5,8-dihydroxy-2-naphthoate synthase: H9L23_22870.

[Further reactions]
* 1,4-Dihydroxy-2-naphthoyl-CoA => 1,4-Dihydroxy-2-naphthoate. 1,4-Dihydroxy-2-naphthoyl-CoA + H2O <=> 1,4-Dihydroxy-2-naphthoate + CoA (R07262, EC 3.1.2.28). Catalysed by 1,4-dihydroxy-2-naphthoyl-CoA hydrolase: H9L23_22575.
* 4-Hydroxybenzoate + all-trans-Polyprenyl diphosphate => 4-Hydroxy-3-polyprenylbenzoate. all-trans-Polyprenyl diphosphate + 4-Hydroxybenzoate <=> 4-Hydroxy-3-polyprenylbenzoate + Diphosphate (R05000, EC 2.5.1.39). Catalysed by 4-hydroxybenzoate polyprenyltransferase: H9L23_16320.
* 2-Methoxy-6-all-trans-polyprenyl-1,4-benzoquinol => 5-Methoxy-2-methyl-3-(all-trans-polyprenyl)benzene-1,4-diol. S-Adenosyl-L-methionine + 2-Methoxy-6-all-trans-polyprenyl-1,4-benzoquinol <=> S-Adenosyl-L-homocysteine + 5-Methoxy-2-methyl-3-(all-trans-polyprenyl)benzene-1,4-diol (R09737, EC 2.1.1.201). Catalysed by demethylmenaquinone methyltransferase / 2-methoxy-6-polyprenyl-1,4-benzoquinol methylase: ubiE (H9L23_16310).
* Demethylmenaquinol => Menaquinol. Demethylmenaquinol + S-Adenosyl-L-methionine <=> Menaquinol + S-Adenosyl-L-homocysteine (R09736, EC 2.1.1.163). Catalysed by demethylmenaquinone methyltransferase / 2-methoxy-6-polyprenyl-1,4-benzoquinol methylase: ubiE.
* 4-Hydroxy-3-polyprenylbenzoate => 2-Polyprenylphenol. 2-Polyprenylphenol + CO2 <=> 4-Hydroxy-3-polyprenylbenzoate (R04985, EC 4.1.1.98). Catalysed by 4-hydroxy-3-polyprenylbenzoate decarboxylase: H9L23_07345; flavin prenyltransferase: H9L23_07215.
* Phylloquinone => Phylloquinol. Phylloquinone + NADH + H+ <=> Phylloquinol + NAD+ (R03816, EC 1.6.5.2). Catalysed by NAD(P)H dehydrogenase (quinone): H9L23_24780; NAD(P)H dehydrogenase (quinone): H9L23_02380, H9L23_10430.
* Menaquinone => Menaquinol. Menaquinone + H+ + NADH <=> Menaquinol + NAD+ (R02964, EC 1.6.5.2). Catalysed by NAD(P)H dehydrogenase (quinone): H9L23_24780; NAD(P)H dehydrogenase (quinone): H9L23_02380, H9L23_10430.
* 3-(4-Hydroxyphenyl)pyruvate => Homogentisate. 3-(4-Hydroxyphenyl)pyruvate + Oxygen <=> Homogentisate + CO2 (R02521, EC 1.13.11.27). Catalysed by 4-hydroxyphenylpyruvate dioxygenase: hppD (H9L23_04060).
* 2-Polyprenyl-6-methoxy-1,4-benzoquinone + S-Adenosyl-L-methionine <=> 2-Polyprenyl-3-methyl-6-methoxy-1,4-benzoquinone + S-Adenosyl-L-homocysteine (R08774). Catalysed by demethylmenaquinone methyltransferase / 2-methoxy-6-polyprenyl-1,4-benzoquinol methylase: ubiE.

This pathway is Ubiquinone and other terpenoid-quinone biosynthesis - Pedobacter roseus.
KEGG pathway proe00130
Class: Metabolism > Metabolism of cofactors and vitamins

[Modules complete in this genome]
* Menaquinone biosynthesis, futalosine pathway (M00930)
